Methionine biosynthesis in Tardibacter chloracetimidivorans JJ-A5

Genome GCF_001890385.1 (Alphaproteobacteria); 5 of 10 orthologous groups present.

- ThrA, Homoserine dehydrogenase (COG0460; EC 1.1.1.3): BSL82_RS00480 (WP_072595541.1, 430 aa)
  (1) L-homoserine + NAD(+) = L-aspartate 4-semialdehyde + NADH + H(+). (2) L-homoserine + NADP(+) = L-aspartate 4-semialdehyde + NADPH + H(+)
- MetC, Cystathionine gamma-synthase (COG0626; EC 2.5.1.48): BSL82_RS00440 (WP_072595534.1, 402 aa), BSL82_RS05135 (WP_072596323.1, 390 aa), BSL82_RS07735 (WP_072596760.1, 440 aa), BSL82_RS15470 (WP_072598172.1, 299 aa)
  O-succinyl-L-homoserine + L-cysteine = L,L-cystathionine + succinate + H(+)
- MET17, O-acetylhomoserine sulfhydrylase (COG2873; EC 2.5.1.49): BSL82_RS04060 (WP_072598583.1, 429 aa)
  O-acetyl-L-homoserine + methanethiol = L-methionine + acetate + H(+)
- MetE, Methionine synthase II (cobalamin-independent) (COG0620; EC 2.1.1.14): BSL82_RS15420 (WP_072598163.1, 774 aa)
  5-methyltetrahydropteroyltri-L-glutamate + L-homocysteine = tetrahydropteroyltri-L-glutamate + L-methionine
- MetK, S-adenosylmethionine synthetase (COG0192; EC 2.5.1.6): BSL82_RS06895 (WP_072596618.1, 396 aa)
  L-methionine + ATP + H2O = S-adenosyl-L-methionine + phosphate + diphosphate
Not found in this genome: MetA (COG1897), MET2 (COG2021), MetH1 (COG0646), MetH2 (COG1410), MetK2 (COG1812)
